Organism: Lentzea albida. Proteins placed by automatic annotation (unreviewed entries).

Member: glycine hydroxymethyltransferase (EC 2.1.2.1). Genes: glyA (SAMN04488000_10641, A0A1H9LAR0), glyA (SAMN04488000_108130, A0A1H9NHK3), glyA (SAMN04488000_112244, A0A1H9SNX5)
  (6R)-5,10-methylene-5,6,7,8-tetrahydrofolate + glycine + H2O = (6S)-5,6,7,8-tetrahydrofolate + L-serine [RHEA:15481]
Member: methylenetetrahydrofolate reductase (NADH) (EC 1.5.1.54); methylenetetrahydrofolate reductase [NAD(P)H] (EC 1.5.1.20). Genes: SAMN04488000_120154 (A0A1H9W547)
  (6S)-5-methyl-5,6,7,8-tetrahydrofolate + NAD(+) = (6R)-5,10-methylene-5,6,7,8-tetrahydrofolate + NADH + H(+) [RHEA:19821]
Member: methylenetetrahydrofolate dehydrogenase (NADP(+)) (EC 1.5.1.5); methenyltetrahydrofolate cyclohydrolase (EC 3.5.4.9). Genes: folD (SAMN04488000_104268, A0A1H9IP17)
  (6R)-5,10-methylene-5,6,7,8-tetrahydrofolate + NADP(+) = (6R)-5,10-methenyltetrahydrofolate + NADPH [RHEA:22812]
  (6R)-5,10-methenyltetrahydrofolate + H2O = (6R)-10-formyltetrahydrofolate + H(+) [RHEA:23700]
Member: methenyltetrahydrofolate cyclohydrolase (EC 3.5.4.9); methylenetetrahydrofolate dehydrogenase (NADP(+)) (EC 1.5.1.5). Genes: folD (SAMN04488000_12090, A0A1H9W2D7)
  (6R)-5,10-methenyltetrahydrofolate + H2O = (6R)-10-formyltetrahydrofolate + H(+) [RHEA:23700]
  (6R)-5,10-methylene-5,6,7,8-tetrahydrofolate + NADP(+) = (6R)-5,10-methenyltetrahydrofolate + NADPH [RHEA:22812]

Pathway: tetrahydrofolate interconversion (one-carbon metabolism) in Lentzea albida.
